Organism: Ligilactobacillus agilis DSM 20509. Proteins placed by automatic annotation (unreviewed entries).

Sub-pathway: phosphatidylglycerol from CDP-diacylglycerol
Step 1 of 2: CDP-diacylglycerol--glycerol-3-phosphate 1-phosphatidyltransferase (EC 2.7.8.5). Genes: FC14_GL000330 (A0A0R2A7W6)
  a CDP-1,2-diacyl-sn-glycerol + sn-glycerol 3-phosphate = a 1,2-diacyl-sn-glycero-3-phospho-(1'-sn-glycero-3'-phosphate) + CMP + H(+) [RHEA:12593]

Pathway: phosphatidylglycerol biosynthesis (phospholipid metabolism) in Ligilactobacillus agilis DSM 20509.
